# Rps28-ps5
Organism: Rattus norvegicus (translated from human by orthology)
Evidence: text mining, prediction, high-throughput screens or automatic expansion of pathway diagrams; not curated as such by hand
Identifier: A0A8I6APW3

Text-mined or predicted regulation:
1. Ezh2 induces transcription of Rps28-ps5 [ExTRI; PMID 23932971]
2. Transcription factors without a cited paper, each regulates transcription of Rps28-ps5: A0A8I5ZMQ8, Ets1, Foxp1, Mitf [PAZAR, DoRothEA confidence D]; A6HJD2, Myc, Taf1 [ENCODE-proximal]; A6JMJ5 [ENCODE-proximal, ReMap, DoRothEA confidence D]